Gluconeogenesis in Pandoraea faecigallinarum

Class: Carbohydrate biosynthesis. Proteins placed by automatic annotation (unreviewed entries).

Member: phosphoenolpyruvate carboxykinase (GTP) (EC 4.1.1.32). Genes: pckG (AB870_12075, A0A0H3WSE0)
  oxaloacetate + GTP = phosphoenolpyruvate + GDP + CO2 [RHEA:10388]
Member: pyruvate, water dikinase (EC 2.7.9.2). Genes: AB870_21575 (A0A0H3WZQ5)
  pyruvate + ATP + H2O = phosphoenolpyruvate + AMP + phosphate + 2 H(+) [RHEA:11364]
Member: glucose-6-phosphate isomerase (EC 5.3.1.9). Genes: pgi (AB870_00810, A0A0H3WM73)
  alpha-D-glucose 6-phosphate = beta-D-fructose 6-phosphate [RHEA:11816]
Member: triose-phosphate isomerase (EC 5.3.1.1). Genes: tpiA (AB870_19745, A0A0H3WXY3)
  D-glyceraldehyde 3-phosphate = dihydroxyacetone phosphate [RHEA:18585]
